Synthesis of PA

Organism: Danio rerio
Source: Reactome R-DRE-1483166; GO: phosphatidic acid biosynthetic process (GO:0006654)

Inferred computationally, by protein orthology, from the curated human pathway; names of forms and residue numbers follow that pathway's proteins.

Evidence (PubMed): 12359733, 18718904, 17170135, 20705608, 21173190

Parent pathway: Glycerophospholipid biosynthesis

Steps, following the curated links (steps without a link are placed after those that make their inputs):

Step 1: DHAP is converted to G3P by GPD1/GPD1L
Reaction: NADH + H+ + DHAP => G3P + NAD
Location: cytosol
Catalysed by: GPD1/GPD1L homodimer, glycerol-3-phosphate dehydrogenase [NAD(P)+] activity (EC 1.1.1.94)
Where:
  DHAP = glycerone phosphate(2-)
  G3P = sn-glycerol 3-phosphate(2-)
  GPD1/GPD1L homodimer = any of GPD1 dimer, GPD1L dimer
  GPD1 dimer = complex of 2 GPD1 (gpd1b)
  GPD1L dimer = complex of 2 GPD1L
Evidence (PubMed): 16460752, 19666841
Next: step 5, step 2
Leads on, in another pathway, to: Conversion of glycerol-3-phosphate to lysophosphatidic acid (in Triglyceride biosynthesis)

Step 2: G3P is acylated to 1-acyl LPA by GPAM/GPAT2 (OM)
Reaction: acyl-CoA [cytosol] + G3P [cytosol] => 1-acyl LPA [mitochondrial outer membrane] + CoA-SH [cytosol]
Catalysed by: GPAM/GPAT2 [mitochondrial outer membrane], glycerol-3-phosphate O-acyltransferase activity (EC 2.3.1.15)
Where:
  1-acyl LPA = 1-acyl-sn-glycerol 3-phosphate
  CoA-SH = coenzyme A(4-)
  GPAM/GPAT2 = any of GPAM(1-828), GPAT2
Evidence (PubMed): 18718904, 19336658, 18238778
Next: step 3

Step 3: 1-acyl LPA is acylated to PA by AGPAT5 (OM)
Reaction: acyl-CoA [cytosol] + 1-acyl LPA [mitochondrial outer membrane] => PA [mitochondrial outer membrane] + CoA-SH [cytosol]
Catalysed by: AGPAT5 [mitochondrial outer membrane], 1-acylglycerol-3-phosphate O-acyltransferase activity (EC 2.3.1.51)
Where:
  PA = phosphatidate(2-)
Evidence (PubMed): 21173190
Next: step 4
Leads on, in another pathway, to: TRIAP1:PRELID1, PRELID3A transports PA from the outer to the inner mitochondrial membrane (in TP53 Regulates Transcription of Genes Involved in Cytochrome C Release)

Step 4: PA is hydrolyzed to 1-acyl LPA by PLA2[1] (OM)
Reaction: PA [mitochondrial outer membrane] + H2O [cytosol] => LCFA(-) [mitochondrial outer membrane] + 1-acyl LPA [mitochondrial outer membrane]
Catalysed by: PLA2G4A:Ca2+ [cytosol], A2-type glycerophospholipase activity (EC 3.1.1.4)
Where:
  LCFA(-) = long-chain fatty acid anion
  PLA2G4A:Ca2+ = complex of 2 Ca2+, PLA2G4A (pla2g4aa)
Evidence (PubMed): 20705608
Next: step 3

Step 5: G3P is acylated to 1-acyl LPA by AGPAT6
Reaction: acyl-CoA + G3P => 1-acyl LPA + CoA-SH
Location: cytosol
Catalysed by: gpat4 [endoplasmic reticulum membrane], glycerol-3-phosphate O-acyltransferase activity (EC 2.3.1.15)
Evidence (PubMed): 18718904, 17170135, 18238778
Next: step 8

Step 6: PC is hydrolyzed to PA and choline by PLD1/2
Reaction: PC [endoplasmic reticulum membrane] + H2O [cytosol] => PA [endoplasmic reticulum membrane] + Cho [cytosol]
Catalysed by: pld1a [endoplasmic reticulum membrane], D-type glycerophospholipase activity (EC 3.1.4.4)
Where:
  PC = 1,2-diacyl-sn-glycero-3-phosphocholine
  Cho = choline
Evidence (PubMed): 9582313, 8530346
Follows, from another pathway: CDP-Cho and DAG are converted to PC by CEPT1 at the ER membrane (in Synthesis of PC); PC is exchanged with PI by PITPNB (in PI and PC transport between ER and Golgi membranes); 1-acyl LPC is acylated to PC by LPCAT (in Acyl chain remodelling of PC); 2-acyl LPC is acylated to PC by LPCAT (in Acyl chain remodelling of PC)
Next: step 7
Leads on, in another pathway, to: PA is dephosphorylated to DAG by LPIN (in Synthesis of PE); Synthesis of o-acetylcholine (in Synthesis of PC); PA is converted to CDP-DAG by CDS1 (in Synthesis of PI); Cho is phosphorylated to PCho by CHK dimer (in Synthesis of PC)

Step 7: PA is hydrolysed to 1-acyl LPA by PLA2[1]
Reaction: PA [endoplasmic reticulum membrane] + H2O [cytosol] => LCFA(-) [endoplasmic reticulum membrane] + 1-acyl LPA [cytosol]
Catalysed by: PLA2G4A:Ca2+ [cytosol], A2-type glycerophospholipase activity (EC 3.1.1.4)
Evidence (PubMed): 20705608
Next: step 8

Step 8: 1-acyl LPA is acylated to PA by AGPAT (LPAAT)
Reaction: acyl-CoA [cytosol] + 1-acyl LPA [cytosol] => PA [endoplasmic reticulum membrane] + CoA-SH [cytosol]
Catalysed by: AGPAT [endoplasmic reticulum membrane], 1-acylglycerol-3-phosphate O-acyltransferase activity (EC 2.3.1.51)
Where:
  AGPAT = any of agpat2, AGPAT3, AGPAT4, AGPAT5, gpat4, LPCAT4, LCLAT1, gpat3, LPCAT1
Evidence (PubMed): 16620771, 18718904, 22777291, 15367102, 9212163, 16864775, 19336658, 17707131, 16495223, 16704971, 9461603
Follows, from another pathway: Conversion of glycerol-3-phosphate to lysophosphatidic acid (in Triglyceride biosynthesis); DHRS7B reduces GO3P to HXDG3P (in Plasmalogen biosynthesis)
Next: step 7
Leads on, in another pathway, to: Conversion of Phosphatidic Acid to Diacylglycerol (in Triglyceride biosynthesis); PA is dephosphorylated to DAG by LPIN (in Synthesis of PE); PA is converted to CDP-DAG by CDS1 (in Synthesis of PI)

Step 9: PLD6 dimer hydrolyses cardiolipin to PA and PG
Reaction: CL [mitochondrial outer membrane] + H2O [mitochondrial intermembrane space] => PA [mitochondrial outer membrane] + PG [mitochondrial outer membrane]
Catalysed by: PLD6 dimer [mitochondrial outer membrane], cardiolipin phospholipase D activity
Activators (+): MIGA complexes [mitochondrial outer membrane]
Where:
  CL = cardiolipin
  PG = 1,2-diacyl-sn-glycero-3-phospho-(1'-sn-glycerol)(1-)
  PLD6 dimer = complex of 2 PLD6
  MIGA complexes = any of MIGA1 dimer, MIGA1:MIGA2, MIGA2 dimer
  MIGA1 dimer = complex of 2 MIGA1
  MIGA1:MIGA2 = complex of MIGA1, MIGA2
  MIGA2 dimer = complex of 2 MIGA2
Evidence (PubMed): 17028579, 14573790, 26711011

Step 10: PA is hydrolyzed to 1-acyl LPA by PLA2[15]
Reaction: PA [plasma membrane] + H2O [extracellular region] => LCFA(-) [plasma membrane] + 1-acyl LPA [plasma membrane]
Catalysed by: PLA2(15) [extracellular region], A2-type glycerophospholipase activity (EC 3.1.1.4)
Where:
  PLA2(15) = any of PLA2G1B:Ca2+, PLA2G10:Ca2+, PLA2G12A:Ca2+
  PLA2G1B:Ca2+ = complex of pla2g1b, Ca2+
  PLA2G10:Ca2+ = complex of pla2g10, Ca2+
  PLA2G12A:Ca2+ = complex of pla2g12a, Ca2+
Evidence (PubMed): 12359733, 10455175, 11031251, 7060561, 12161451, 9188469, 8300559, 10681567, 11112443, 2925608, 12522102, 11830583

Step 11: LIPH, I hydrolyse PA to 2-acyl LPA
Reaction: PA [plasma membrane] + H2O [extracellular region] => 2-acyl LPA [plasma membrane] + LCFA(-) [plasma membrane]
Catalysed by: LIPH (lipia) [plasma membrane], glycerophospholipase activity (EC 3.1.1)
Where:
  2-acyl LPA = 2-acyl-sn-glycero-3-phosphate
Evidence (PubMed): 12963729, 12063250

Step 12: ALPI dimer hydrolyses phosphate monoesters
Reaction: H2O + phosphate monoester => Pi + Alcohol
Location: extracellular region
Catalysed by: ALPI:2Ca2+:Mg2+ dimer [plasma membrane], alkaline phosphatase activity (EC 3.1.3.1)
Where:
  ALPI:2Ca2+:Mg2+ dimer = complex of Ca2+, 2 Zn2+, 2 Homologues of ALPI
  Homologues of ALPI = any of ALPI (alpi.2), ALPI (alpi.1)
Evidence (PubMed): 24966474, 3458202

Step 13: DHAP is converted to 1-acyl GO3P by GNPAT
Reaction: acyl-CoA + DHAP => GO3P + CoA-SH
Location: cytosol
Catalysed by: GNPAT [peroxisomal membrane], glycerone-phosphate O-acyltransferase activity (EC 2.3.1.42)
Where:
  GO3P = 1-alkylglycerone 3-phosphate(2-)
Evidence (PubMed): 8186247, 10553003

Step 14: ACP6 hydrolyses MYS-LPA
Reaction: MYS-LPA + H2O => Pi + 1-MMG
Location: mitochondrial matrix
Catalysed by: ACP6, lysophosphatidic acid phosphatase activity (EC 3.1.3.106)
Where:
  MYS-LPA = 1-myristoyl-sn-glycerol 3-phosphate
  1-MMG = 1-monomyristoylglycerol
Evidence (PubMed): 23807634, 10506173

Genes (26): Q7ZWC9, acp6, agpat2, agpat4, agpat5, alpi.1, alpi.2, gnpat, gpam, gpat2, gpat3, gpat4, gpd1b, gpd1l, lclat1, lipia, lpcat1, lpcat4, miga1, miga2, pla2g10, pla2g12a, pla2g1b, pla2g4aa, pld1a, pld6